# Solute transport > carrier-mediated transport > CDF superfamily > CaCA family > magnesium cation:proton antiporter (MHX)

Organism: Lonicera japonica
Source: MapMan bin assignment (PLAZA 5.0)

Genes assigned to this bin (1):
- Lj2A1195G24

Identifier: 24.2.9.1.3
Parent bin: Solute transport > carrier-mediated transport > CDF superfamily > CaCA family
